Organism: Triticum dicoccoides
Source: MapMan bin assignment (PLAZA 5.0)

Genes assigned to this bin (2):
- LOC119302269 (pentatricopeptide repeat-containing protein At3g49170, chloroplastic-like)
- TRIDC5BG048270

MapMan bin: RNA processing > organelle machinery > RNA modification > C-to-U RNA editing > PPR-type RNA editing factor activities > RNA editing factor (ECD1)
Identifier: 16.11.3.3.4.55
Parent bin: RNA processing > organelle machinery > RNA modification > C-to-U RNA editing > PPR-type RNA editing factor activities
